# Porphyrin Metabolism (PW449415)

Organism: Helicobacter canadensis MIT 98-5491
Category: Metabolic
Propagated by homology from PW000936

## Summary
The metabolism of porphyrin begins with with glutamic acid being processed by an ATP-driven glutamyl-tRNA synthetase by interacting with hydrogen ion and tRNA(Glu), resulting in amo, pyrophosphate and L-glutamyl-tRNA(Glu) Glutamic acid. Glutamic acid can be obtained as a result of L-glutamate metabolism pathway, glutamate / aspartate : H+ symporter GltP, glutamate:sodium symporter or a glutamate / aspartate ABC transporter . L-glutamyl-tRNA(Glu) Glutamic acid interacts with a NADPH glutamyl-tRNA reductase resulting in a NADP, a tRNA(Glu) and a (S)-4-amino-5-oxopentanoate. This compound interacts with a glutamate-1-semialdehyde aminotransferase resulting a 5-aminolevulinic acid. This compound interacts with a porphobilinogen synthase resulting in a hydrogen ion, water and porphobilinogen. The latter compound interacts with water resulting in hydroxymethylbilane synthase resulting in ammonium, and hydroxymethylbilane. Hydroxymethylbilane can either be dehydrated to produce uroporphyrinogen I or interact with a uroporphyrinogen III synthase resulting in a water molecule and a uroporphyrinogen III. Uroporphyrinogen I interacts with hydrogen ion through a uroporphyrinogen decarboxylase resulting in a carbon dioxide and a coproporphyrinogen I Uroporphyrinogen III can be metabolized into precorrin by interacting with a S-adenosylmethionine through a siroheme synthase resulting in hydrogen ion, an s-adenosylhomocysteine and a precorrin-1. On the other hand, Uroporphyrinogen III interacts with hydrogen ion through a uroporphyrinogen decarboxylase resulting in a carbon dioxide and a Coproporphyrinogen III. Precorrin-1 reacts with a S-adenosylmethionine through a siroheme synthase resulting in a S-adenosylhomocysteine and a Precorrin-2. The latter compound is processed by a NAD dependent uroporphyrin III C-methyltransferase [multifunctional] resulting in a NADH and a sirohydrochlorin. This compound then interacts with Fe 2+ uroporphyrin III C-methyltransferase [multifunctional] resulting in a hydrogen ion and a siroheme. The siroheme is then processed in sulfur metabolism pathway. Uroporphyrinogen III can be processed in anaerobic or aerobic condition. Anaerobic: Uroporphyrinogen III interacts with an oxygen molecule, a hydrogen ion through a coproporphyrinogen III oxidase resulting in water, carbon dioxide and protoporphyrinogen IX. The latter compound then interacts with an 3 oxygen molecule through a protoporphyrinogen oxidase resulting in 3 hydrogen peroxide and a Protoporphyrin IX Aerobic: Uroporphyrinogen III reacts with S-adenosylmethionine through a coproporphyrinogen III dehydrogenase resulting in carbon dioxide, 5-deoxyadenosine, L-methionine and protoporphyrinogen IX. The latter compound interacts with a meanquinone through a protoporphyrinogen oxidase resulting in protoporphyrin IX. The protoporphyrin IX interacts with Fe 2+ through a ferrochelatase resulting in a hydrogen ion and a ferroheme b. The ferroheme b can either be incorporated into the oxidative phosphorylation as a cofactor of the enzymes involved in that pathway or it can interact with hydrogen peroxide through a catalase HPII resulting in a heme D. Heme D can then be incorporated into the oxidative phosphyrlation pathway as a cofactor of the enzymes involved in that pathway. Ferroheme b can also interact with water and a farnesyl pyrophosphate through a heme O synthase resulting in a release of pyrophosphate and heme O. Heme O is then incorporated into the Oxidative phosphorylation pathway.

## Proteins
Sodium/glutamate symporter; Methyltransferase; Glutamate--tRNA ligase; Glutamyl-tRNA reductase; Glutamate-1-semialdehyde 2,1-aminomutase; Delta-aminolevulinic acid dehydratase; Porphobilinogen deaminase; Uroporphyrinogen decarboxylase; 4-hydroxybenzoate octaprenyltransferase; Catalase; Anthranilate synthase component 1; Ferrochelatase

## Genes in the diagram
gltS, HCAN_0701, gltX, hemA, hemL, hemB, hemC, HCAN_0374, hemE, tolB, HCAN_0966, ubiA, katA, trpE, HCAN_0342, hemH, HCAN_0708, HCAN_0707, glnH

## Compounds and other labels in the diagram
(S)-4-amino-5-oxopentanoate; 4Fe-4S; 5'-Deoxyadenosine; 5-Aminolevulinic acid; Adenosine diphosphate; Adenosine monophosphate; Adenosine triphosphate; Ammonium; Anthranilate synthase component 1; Carbon dioxide; Coproporphyrinogen I; Coproporphyrinogen III; dipyrromethane; Farnesyl pyrophosphate; ferroheme b; Flavin Mononucleotide; Heme D; Heme O; Hydrogen Ion; Hydrogen peroxide; Hydroxymethylbilane;  L-Glutamate; L-Glutamic acid; L-Glutamyl-tRNA(Glu); L-Methionine; Magnesium; Manganese; Menaquinol 6; menaquinone-8; NAD; NADH; NADP; NADPH; Oxygen; Phosphate; Porphobilinogen; Precorrin-1; Precorrin-2; Precorrin 2; Protein; Protoporphyrin IX; Protoporphyrinogen IX; Pyridoxal 5'-phosphate; Pyrophosphate; S-Adenosylhomocysteine; S-Adenosylmethionine; Siroheme; Sirohydrochlorin; Sodium; tRNA(Glu); Uroporphyrinogen I; Uroporphyrinogen III; Water

## Reactions among these elements
1. 2 Hydrogen peroxide => Oxygen + 2 Water; catalysed by Catalase
2. 8 L-Glutamyl-tRNA(Glu) + 8 NADPH => 8 tRNA(Glu) + 8 NADP + 8 (S)-4-amino-5-oxopentanoate; catalysed by  glutamyl-tRNA reductase
3. 5-Aminolevulinic acid => Porphobilinogen + 2 Water; catalysed by Delta-aminolevulinic acid dehydratase
4. Uroporphyrinogen III => Coproporphyrinogen III + 4 Carbon dioxide; catalysed by Uroporphyrinogen decarboxylase, uroporphyrinogen decarboxylase
5. Hydroxymethylbilane => Coproporphyrinogen I
6. Hydroxymethylbilane => Uroporphyrinogen I + Water
7. Uroporphyrinogen I => Coproporphyrinogen I + 4 Carbon dioxide; catalysed by Uroporphyrinogen decarboxylase, uroporphyrinogen decarboxylase
8. Protoporphyrin IX + Fe2+ => 2 Hydrogen Ion + ferroheme b; catalysed by ferrochelatase